Organism: Tripterygium wilfordii
Source: MapMan bin assignment (PLAZA 5.0)

Genes assigned to this bin (11):
TWI09G1352, TWI32G1028, TWI34G0124, TWI34G0157, TWI34G0993, TWI36G1368, TWI39G1247, TWI53G1389, TWI73G0501, TWI74G1239, TWI74G1594

MapMan bin: Phytohormone action > cytokinin > perception and signal transduction > B-type ARR response activator
Identifier: 11.4.2.4
Parent bin: Phytohormone action > cytokinin > perception and signal transduction
